Organism: Haloplanus salinarum. Proteins placed by automatic annotation (unreviewed entries).

Sub-pathway: isopentenyl diphosphate from (R)-mevalonate
Step 1 of 3: mevalonate kinase (EC 2.7.1.36). Genes: mvk (EI982_17305, A0A6B9FG83)
  (R)-mevalonate + ATP = (R)-5-phosphomevalonate + ADP + H(+) [RHEA:17065]

Pathway: isopentenyl diphosphate biosynthesis via mevalonate pathway (isoprenoid biosynthesis) in Haloplanus salinarum.
